Threonine biosynthesis in Thermovirga lienii DSM 17291

Genome GCF_000233775.1 (Synergistota); 2 of 3 orthologous groups present.

- ThrB, Homoserine kinase (COG0083; EC 2.7.1.39): TLIE_RS03035 (WP_014162744.1, 315 aa)
- ThrC, Threonine synthase (COG0498; EC 4.2.3.1): TLIE_RS01980 (WP_014162552.1, 360 aa), TLIE_RS03030 (WP_014162743.1, 347 aa), TLIE_RS08945 (WP_014163864.1, 415 aa)
Not found in this genome: SrkA (COG2334)
